Fatty acid biosynthesis in Streptococcus halitosis
Subsystem of 2172545.9 (emmamglass/ProbioticsAndWomensHealth), a genome-scale metabolic model of Streptococcus halitosis. It holds 36 reactions and 14 genes.
The model file names no subsystems; reactions are grouped by the subsystem or pathway that their identifiers have in BiGG, VMH, KEGG or MetaCyc, so a group may be only a fragment of its pathway.
Identifiers like sor:SOR_1597 are KEGG genes, often of other species, which seem to stand in for this genome's matching genes.

reaction | equation | compartment | EC | gene rule | PMID
ACCOACr | ATP + Acetyl-CoA + H2CO3 => ADP + Phosphate + Malonyl-CoA + H+ | cytosol | 6.4.1.2 | sor:SOR_1597 or sor:SOR_1598 or sor:SOR_1599 or stv:V470_07840 | -
FabD | ACP + H+ + Malonyl-CoA <=> Malonyl-acyl-carrierprotein- + CoA | cytosol | 2.3.1.39, 2.3.1.85, 2.3.1.86 | stv:V470_07855 | -
3-oxo-hexanoyl-[acyl-carrier protein] synthase | Butyryl-ACP + Malonyl-acyl-carrierprotein- <=> CO2 + 3-Oxohexanoyl-[acp] + ACP | cytosol | 2.3.1.179, 2.3.1.180, 2.3.1.41 | fjo:Fjoh_4313 or sor:SOR_1602 | -
3-Hydroxyhexanoyl-[Acyl-Carrier Protein] Reductase | D-3-Hydroxyhexanoyl-[acp] + NADP <=> 3-Oxohexanoyl-[acp] + NADPH | cytosol | 1.1.1.100, 2.3.1.85, 2.3.1.86 | sor:SOR_1603 or stv:V470_05625 | -
Fatty-Acyl-Acp Hydrolase (N-C8:0) | H2O + Octanoyl-ACP <=> octanoate + H+ + ACP | cytosol | 3.1.2.-, 3.1.2.14 | stv:V470_03280 | -
Fatty-Acyl-Acp Hydrolase (N-C10:0) | H2O + Decanoyl-ACP <=> Decanoate + H+ + ACP | cytosol | 3.1.2.-, 3.1.2.14 | stv:V470_03280 | -
3.1.2.21-RXN | H2O + Dodecanoyl-ACP <=> ddca + H+ + ACP | cytosol | 3.1.2.14, 3.1.2.21 | stv:V470_03280 | -
3-oxoacyl-[acyl-carrier-protein] synthase | Myristoyl-ACP + Malonyl-acyl-carrierprotein- <=> CO2 + 3-oxohexadecanoyl-acp + ACP | cytosol | 2.3.1.179, 2.3.1.180, 2.3.1.41 | fjo:Fjoh_4313 or sor:SOR_1602 | -
(3R)-3-Hydroxypalmitoyl-[acyl-carrier-protein]:NADP+ oxidoreductase | R-3-hydroxypalmitoyl-acyl-carrierprotein- + NADP + 2 H+ <=> 3-oxohexadecanoyl-acp + NADPH | cytosol | 1.1.1.100, 2.3.1.85, 2.3.1.86 | sor:SOR_1603 or stv:V470_05625 | -
3-oxo-decanoyl-[acyl-carrier protein] synthase | Octanoyl-ACP + Malonyl-acyl-carrierprotein- <=> CO2 + 3-oxodecanoyl-acp + ACP | cytosol | 2.3.1.179, 2.3.1.180, 2.3.1.41 | fjo:Fjoh_4313 or sor:SOR_1602 | -
(3R)-3-Hydroxydecanoyl-[acyl-carrier-protein]:NADP+ oxidoreductase | (R)-3-Hydroxydecanoyl-[acyl-carrier protein] + NADP <=> 3-oxodecanoyl-acp + NADPH + H+ | cytosol | 1.1.1.100, 2.3.1.85, 2.3.1.86 | sor:SOR_1603 or stv:V470_05625 | -
Beta-Ketoacyl-Acp Synthetase | Dodecanoyl-ACP + Malonyl-acyl-carrierprotein- <=> CO2 + 3-oxotetradecanoyl-acp + ACP | cytosol | 2.3.1.179, 2.3.1.180, 2.3.1.41 | fjo:Fjoh_4313 or sor:SOR_1602 | -
3-Oxo-Meristoyl-[Acyl-Carrier Protein] Reductase | HMA + NADP <=> 3-oxotetradecanoyl-acp + NADPH | cytosol | 1.1.1.100, 2.3.1.85, 2.3.1.86 | sor:SOR_1603 or stv:V470_05625 | -
3-oxo-octanoyl-[acyl-carrier protein] synthase | H+ + Hexanoyl-ACP + Malonyl-acyl-carrierprotein- <=> CO2 + 3-oxooctanoyl-acp + ACP | cytosol | 2.3.1.179, 2.3.1.180, 2.3.1.41 | fjo:Fjoh_4313 or sor:SOR_1602 | -
(3R)-3-Hydroxyoctanoyl-[acyl-carrier-protein]:NADP+ oxidoreductase | (R)-3-Hydroxyoctanoyl-[acyl-carrier protein] + NADP <=> 3-oxooctanoyl-acp + NADPH + H+ | cytosol | 1.1.1.100, 2.3.1.85, 2.3.1.86 | sor:SOR_1603 or stv:V470_05625 | -
Acetoacetyl-[Acyl-Carrier Protein] Synthase | Acetyl-ACP + Malonyl-acyl-carrierprotein- <=> CO2 + Acetoacetyl-ACP + ACP | cytosol | 2.3.1.179, 2.3.1.180, 2.3.1.41 | fjo:Fjoh_4313 or sor:SOR_1602 | -
(3R)-3-Hydroxybutanoyl-[acyl-carrier protein]:NADP+ oxidoreductase | (R)-3-Hydroxybutanoyl-[acyl-carrier protein] + NADP <=> Acetoacetyl-ACP + NADPH | cytosol | 1.1.1.100, 2.3.1.85, 2.3.1.86 | sor:SOR_1603 or stv:V470_05625 | -
3-oxo-dodecanoyl-[acyl-carrier protein] synthase | Decanoyl-ACP + Malonyl-acyl-carrierprotein- <=> CO2 + 3-oxododecanoyl-acp + ACP | cytosol | 2.3.1.179, 2.3.1.180, 2.3.1.41 | fjo:Fjoh_4313 or sor:SOR_1602 | -
3-Oxo-Dodecanoyl-[Acyl-Carrier Protein] Reductase | D-3-Hydroxydodecanoyl-[acp] + NADP <=> 3-oxododecanoyl-acp + NADPH | cytosol | 1.1.1.100, 2.3.1.85, 2.3.1.86 | sor:SOR_1603 or stv:V470_05625 | -
3-Oxoacyl-[Acyl-Carrier-Protein] Synthase Homolog | H+ + hexadecanoyl-acp + Malonyl-acyl-carrierprotein- <=> 3-Oxostearoyl-[acp] + CO2 + ACP | cytosol | 2.3.1.-, 2.3.1.179, 2.3.1.41 | fjo:Fjoh_4313 or sor:SOR_1602 | -
Oleoyl-[acyl-carrier-protein] hydrolase | H2O + hexadecanoyl-acp <=> Palmitate + ACP | cytosol | 2.3.1.85, 3.1.2.14 | - | -
2enoyl-acp reductase (c4:0) | Butyryl-ACP + NAD <=> But-2-enoyl-[acyl-carrier protein] + NADH + 2 H+ | cytosol | 1.3.1.9, 2.3.1.86 | sgw:D7D53_00870 or strn:SNAG_1859 | -
Crotonoyl-[Acyl-Carrier-Protein] Hydratase | (R)-3-Hydroxybutanoyl-[acyl-carrier protein] <=> H2O + But-2-enoyl-[acyl-carrier protein] | cytosol | 4.2.1.58 | sne:SPN23F03990 | -
C-acyltransferase(decarboxylating, oxoacyl- and enoyl-reducing) | Myristoyl-ACP + NAD <=> (2E)-Tetradecenoyl-[acp] + NADH + 2 H+ | cytosol | 1.3.1.9, 2.3.1.86 | sgw:D7D53_00870 or strn:SNAG_1859 | -
Fatty-Acid Synthase | HMA <=> H2O + (2E)-Tetradecenoyl-[acp] | cytosol | 2.3.1.85, 2.3.1.86, 4.2.1.59 | sne:SPN23F03990 | -
Trans Dodec-2-Enoyl-[Acp] Reductase | Dodecanoyl-ACP + NAD <=> (2E)-Dodecenoyl-[acp] + NADH + 2 H+ | cytosol | 1.3.1.9, 2.3.1.86 | sgw:D7D53_00870 or strn:SNAG_1859 | -
Fatty-Acid Synthase | D-3-Hydroxydodecanoyl-[acp] <=> H2O + (2E)-Dodecenoyl-[acp] | cytosol | 2.3.1.85, 2.3.1.86, 4.2.1.58 | sne:SPN23F03990 | -
2enoyl-acp reductase (c16:0) | hexadecanoyl-acp + NAD <=> (2E)-Hexadecenoyl-[acp] + NADH + H+ | cytosol | 1.3.1.9, 2.3.1.86 | sgw:D7D53_00870 or strn:SNAG_1859 | -
Fatty-Acid Synthase | 2 H+ + R-3-hydroxypalmitoyl-acyl-carrierprotein- <=> H2O + (2E)-Hexadecenoyl-[acp] | cytosol | 2.3.1.85, 2.3.1.86, 4.2.1.61 | sne:SPN23F03990 | -
Trans Oct-2-Enoyl-[Acp] Reductase | Octanoyl-ACP + NAD <=> (2E)-Octenoyl-[acp] + NADH + H+ | cytosol | 1.3.1.9, 2.3.1.86 | sgw:D7D53_00870 or strn:SNAG_1859 | -
Fatty-Acid Synthase | (R)-3-Hydroxyoctanoyl-[acyl-carrier protein] <=> H2O + (2E)-Octenoyl-[acp] | cytosol | 2.3.1.85, 2.3.1.86, 4.2.1.58 | sne:SPN23F03990 | -
2enoyl-acp reductase (c10:0) | Decanoyl-ACP + NAD <=> (2E)-Decenoyl-[acp] + NADH + 2 H+ | cytosol | 1.3.1.9, 2.3.1.86 | sgw:D7D53_00870 or strn:SNAG_1859 | -
Fatty-Acid Synthase | (R)-3-Hydroxydecanoyl-[acyl-carrier protein] <=> H2O + H+ + (2E)-Decenoyl-[acp] | cytosol | 2.3.1.85, 2.3.1.86, 4.2.1.58 | sne:SPN23F03990 | -
decenoyl-[acyl-carrier-protein] delta2-trans-delta3-cis-isomerase | (2E)-Decenoyl-[acp] <=> cis-3-Decenoyl-[acyl-carrier protein] | cytosol | 5.3.3.14 | stv:V470_07880 | -
Trans Hex-2-Enoyl-[Acp]-Reductase | Hexanoyl-ACP + NAD <=> (2E)-Hexenoyl-[acp] + NADH + H+ | cytosol | 1.3.1.9, 2.3.1.86 | sgw:D7D53_00870 or strn:SNAG_1859 | -
Fatty-Acid Synthase | D-3-Hydroxyhexanoyl-[acp] <=> H2O + (2E)-Hexenoyl-[acp] | cytosol | 2.3.1.85, 2.3.1.86, 4.2.1.58 | sne:SPN23F03990 | -